One subsystem of EMBL GEMs Actinomyces dentalis DSM 19115, a genome-scale metabolic model of Actinomyces dentalis DSM 19115: 68 reactions and 57 genes.
The model file names no subsystems; reactions are grouped by the subsystem or pathway that their identifiers have in BiGG, VMH, KEGG or MetaCyc, so a group may be only a fragment of its pathway.

reaction | equation | compartment | EC | gene rule | PMID
2hh24dd hydratase | H2O + 2-Hydroxyhepta-2-4-dienedioate -> 2,4-Dihydroxyhept-2-enedioate | cytosol | - | G446_RS17235 [WP_084779145_1] | -
2,4-dihydroxyhept-2-ene-1,7-dioic acid aldolase | 2,4-Dihydroxyhept-2-enedioate -> Pyruvate + Succinic semialdehyde | cytosol | 4.1.2.52 | - | -
Methylisocitrate lyase | Methylisocitrate <-> Pyruvate + Succinate | cytosol | 4.1.3.30 | - | -
Arbutin 6-phosphate glucohydrolase | Arbutin 6-phosphate + H2O -> D-Glucose 6-phosphate + Hydroquinone | cytosol | 3.2.1.86 | G446_RS0104025 [WP_026409176_1] or G446_RS0103630 [WP_034468961_1] | -
Phosphoglucomutase | D-Glucose 1-phosphate <-> D-Glucose 6-phosphate | cytosol | 5.4.2.5 | pgm [WP_026410437_1] | -
N-acetyl-D-mannosamine kinase | N-Acetyl-D-mannosamine + ATP -> N-Acetyl-D-mannosamine 6-phosphate + ADP + H+ | cytosol | 2.7.1.60 | G446_RS0102090 [WP_026408880_1] or G446_RS15230 [WP_084778809_1] | -
N-acetylmannosamine 6-phosphate epimerase | N-Acetyl-D-mannosamine 6-phosphate <-> N-Acetyl-D-glucosamine 6-phosphate | cytosol | 5.1.3.9 | G446_RS0104685 [WP_026409273_1] | -
N-acetylglucosamine-6-phosphate deacetylase | N-Acetyl-D-glucosamine 6-phosphate + H2O -> Acetate + D-Glucosamine 6-phosphate | cytosol | 3.5.1.25 | G446_RS0102640 [WP_026408972_1] | -
Glucosamine-6-phosphate deaminase | D-Glucosamine 6-phosphate + H2O -> D-Fructose 6-phosphate + Ammonium | cytosol | 3.5.99.6 | nagB [WP_026409269_1] | -
D-fructose 6-phosphate phosphatase | D-Fructose 6-phosphate + H2O -> D-Fructose + Phosphate | cytosol | - | WP_084779167.1 | -
Hexokinase (D-fructose:ATP) | ATP + D-Fructose -> ADP + D-Fructose 6-phosphate + H+ | cytosol | 2.7.1.4 | G446_RS0100720 [WP_026408675_1] or G446_RS0105175 [WP_026409349_1] or G446_RS0108150 [WP_026409788_1] | -
Mannose-6-phosphate isomerase | D-Mannose 6-phosphate <-> D-Fructose 6-phosphate | cytosol | 5.3.1.8 | manA [WP_026408830_1] or G446_RS0113845 [WP_051286036_1] | -
L-fucose isomerase | D Arabinose <-> D-Ribulose | cytosol | 5.3.1.3 | - | -
Arginine deiminase | L-Arginine + H2O -> L-Citrulline + Ammonium | cytosol | 3.5.3.6 | G446_RS0110030 [WP_051285903_1] | -
6-phospho-beta-glucosidase | H2O + 6pgg c -> D-Glucose 6-phosphate + D-Glucose | cytosol | - | G446_RS0104025 [WP_026409176_1] | -
Beta-fructofuranosidase | H2O + Sucrose 6-phosphate -> D-Fructose + D-Glucose 6-phosphate | cytosol | 3.2.1.26 | G446_RS0110630 [WP_026410133_1] or G446_RS15550 [WP_051285593_1] or G446_RS0102825 [WP_084778913_1] | -
Fructose-1-phosphate kinase | ATP + D-Fructose 1-phosphate -> ADP + D-Fructose 1,6-bisphosphate + H+ | cytosol | 2.7.1.56 | G446_RS0111030 [WP_026410191_1] | -
A-galactosidase (melibiose) | H2O + Melibiose -> D-Galactose + D-Glucose | cytosol | 3.2.1.22 | G446_RS0107780 [WP_026409735_1] or G446_RS0108145 [WP_026409787_1] | -
Galactokinase | ATP + D-Galactose <-> ADP + Alpha-D-Galactose 1-phosphate + H+ | cytosol | 2.7.1.6 | galK [WP_026410564_1] | -
Glucuronate isomerase (D-glucuronate) | D-Glucuronate <-> D-Fructuronate | cytosol | 5.3.1.12 | - | -
Mannonate oxidoreductase | D-Mannonate + NAD+ <-> D-Fructuronate + H+ + NADH | cytosol | 1.1.1.57 | G446_RS0100880 [WP_026408699_1] | -
Ketoinositol reductase | Myo-Inositol + NADP+ <-> H+ + NADPH + 2-Inosose | cytosol | - | G446_RS0111195 [WP_051285944_1] | -
B-galactosidase | H2O + Lactose -> D-Galactose + D-Glucose | cytosol | 3.2.1.23 | G446_RS0100725 [WP_026408676_1] or G446_RS0112465 [WP_026410388_1] or G446_RS0112555 [WP_051285997_1] | -
B-galactosidase | H2O + Lactose -> D-Galactose + D-Glucose | periplasm | 3.2.1.23 | G446_RS15695 [WP_084778946_1] | -
2-O-alpha-mannosyl-6-phosphate-D-glycerate hydrolase | H2O + 2(alpha-D-Mannosyl-6-phosphate)-D-glycerate -> (R)-Glycerate + D-Mannose 6-phosphate | cytosol | 3.2.1.170 | G446_RS15115 [WP_084778781_1] | -
Mannose 6-phosphate phosphatase | H2O + D-Mannose 6-phosphate -> D-Mannose + Phosphate | cytosol | - | G446_RS0102745 [WP_026408985_1] or WP_084779167.1 | -
Hexokinase (D-mannose:ATP) | ATP + D-Mannose -> ADP + H+ + D-Mannose 6-phosphate | cytosol | 2.7.1.7 | G446_RS0108150 [WP_026409788_1] | -
Phosphomannomutase | D-Mannose 1-phosphate <-> D-Mannose 6-phosphate | cytosol | 5.4.2.8 | glmM [WP_026408884_1] or G446_RS0113905 [WP_084779268_1] | -
Methylmalonyl-CoA decarboxylase | H+ + (S)-Methylmalonyl-CoA -> CO2 + Propanoyl-CoA | cytosol | 4.1.1.9 | - | -
2-methylcitrate synthase | H2O + Oxaloacetate + Propanoyl-CoA -> 2-Methylcitrate + CoA + H+ | cytosol | 2.3.3.5 | - | -
2-methylcitrate dehydratase | 2-Methylcitrate -> Cis-2-Methylaconitate + H2O | cytosol | 4.2.1.79 | - | -
2-methylisocitrate dehydratase | Cis-2-Methylaconitate + H2O <-> Methylisocitrate | cytosol | 4.2.1.99 | acnA [WP_026408592_1] | -
Phosphate acetyltransferase | Phosphate + Propanoyl-CoA -> CoA + Propanoyl phosphate | cytosol | 2.3.1.8 | - | -
Propionate kinase | ADP + Propanoyl phosphate <-> ATP + Propionate (n-C3:0) | cytosol | 2.7.2.15 | G446_RS0102280 [WP_026408914_1] | -
Acetate-CoA ligase (ADP-forming) | ATP + CoA + Propionate (n-C3:0) -> ADP + Phosphate + Propanoyl-CoA | cytosol | 6.2.1.13 | - | -
D-mannonate hydrolyase | D-Mannonate -> 2-Dehydro-3-deoxy-D-gluconate + H2O | cytosol | 4.2.1.8 | - | -
Maltose trehalose isomerase | Trehalose <-> Maltose | cytosol | 5.4.99.16 | G446_RS0114330 [WP_026410640_1] | -
Amylomaltase (maltotriose) | Maltose + Maltotriose -> D-Glucose + Maltotetraose | cytosol | 2.4.1.25 | malQ [WP_026410615_1] | -
Amylomaltase (maltotetraose) | Maltose + Maltotetraose -> D-Glucose + Maltopentaose | cytosol | 2.4.1.25 | malQ [WP_026410615_1] | -
Amylomaltase (maltopentaose) | Maltose + Maltopentaose -> D-Glucose + Maltohexaose | cytosol | 2.4.1.25 | malQ [WP_026410615_1] | -
Amylomaltase (maltohexaose) | Maltose + Maltohexaose -> D-Glucose + Maltoheptaose | cytosol | 2.4.1.25 | malQ [WP_026410615_1] | -
Maltodextrin glucosidase (maltoheptaose) | H2O + Maltoheptaose -> D-Glucose + Maltohexaose | cytosol | 3.2.1.20 | G446_RS0107780 [WP_026409735_1] or G446_RS0107830 [WP_026409742_1] | -
Maltodextrin glucosidase (maltohexaose) | H2O + Maltohexaose -> D-Glucose + Maltopentaose | cytosol | 3.2.1.20 | G446_RS0107780 [WP_026409735_1] or G446_RS0107830 [WP_026409742_1] | -
Maltodextrin glucosidase (maltopentaose) | H2O + Maltopentaose -> D-Glucose + Maltotetraose | cytosol | 3.2.1.74 | G446_RS0107780 [WP_026409735_1] or G446_RS0107830 [WP_026409742_1] | -
Maltodextrin glucosidase (maltotetraose) | H2O + Maltotetraose -> D-Glucose + Maltotriose | cytosol | - | G446_RS0107780 [WP_026409735_1] or G446_RS0107830 [WP_026409742_1] or G446_RS0112635 [WP_026410413_1] | -
Maltodextrin glucosidase (maltotriose) | H2O + Maltotriose -> D-Glucose + Maltose | cytosol | 3.2.1.20 | G446_RS0107780 [WP_026409735_1] or G446_RS0107830 [WP_026409742_1] or G446_RS0112635 [WP_026410413_1] | -
Maltodextrin phosphorylase (maltopentaose) | Maltopentaose + Phosphate <-> D-Glucose 1-phosphate + Maltotetraose | cytosol | 2.4.1.1 | G446_RS0108350 [WP_026409815_1] | -
Maltodextrin phosphorylase (maltohexaose) | Maltohexaose + Phosphate <-> D-Glucose 1-phosphate + Maltopentaose | cytosol | 2.4.1.1 | G446_RS0108350 [WP_026409815_1] | -
Maltodextrin phosphorylase (maltoheptaose) | Maltoheptaose + Phosphate <-> D-Glucose 1-phosphate + Maltohexaose | cytosol | 2.4.1.1 | G446_RS0108350 [WP_026409815_1] | -
2-Oxobutanoate formate lyase | 2-Oxobutanoate + CoA -> Formate + Propanoyl-CoA | cytosol | 2.3.1.54 | G446_RS0106475 [WP_026409547_1] or (G446_RS0106475 [WP_026409547_1] and pflA [WP_026409548_1]) | -
Phosphofructokinase | ATP + D-Tagatose 6-phosphate -> ADP + H+ + D-Tagatose 1,6-biphosphate | cytosol | 2.7.1.56 | G446_RS0109200 [WP_026409930_1] or G446_RS0109545 [WP_026409972_1] or G446_RS0111030 [WP_026410191_1] | -
Tagatose-bisphosphate aldolase | D-Tagatose 1,6-biphosphate <-> Dihydroxyacetone phosphate + Glyceraldehyde 3-phosphate | cytosol | 4.1.2.40 | - | -
Glycerol-3-phosphate dehydrogenase (NADP) | Glycerol 3-phosphate + NADP+ <-> Dihydroxyacetone phosphate + H+ + NADPH | cytosol | 1.1.1.94 | G446_RS0110500 [WP_026410113_1] | -
Rhamnulose-1-phosphate aldolase | L-Rhamnulose 1-phosphate <-> Dihydroxyacetone phosphate + L-Lactaldehyde | cytosol | 4.1.2.19 | G446_RS0109470 [WP_026409962_1] | -
Lactaldehyde dehydrogenase | H2O + L-Lactaldehyde + NAD+ -> 2 H+ + L-Lactate + NADH | cytosol | 1.2.1.22 | - | -
Lacaldehyde reductase (S-propane-1,2-diol forming) | H+ + L-Lactaldehyde + NADH <-> (S)-Propane-1,2-diol + NAD+ | cytosol | 1.1.1.77 | fucO [WP_026409416_1] | -
Phosphoglycolate phosphatase | 2-Phosphoglycolate + H2O -> Glycolate + Phosphate | cytosol | 3.1.3.18 | G446_RS0113020 [WP_026410464_1] | -
Phosphopentomutase 2 (deoxyribose) | 2-Deoxy-D-ribose 1-phosphate <-> 2-Deoxy-D-ribose 5-phosphate | cytosol | 5.4.2.7 | - | -
Deoxyribose-phosphate aldolase | 2-Deoxy-D-ribose 5-phosphate -> Acetaldehyde + Glyceraldehyde 3-phosphate | cytosol | 4.1.2.4 | deoC [WP_026410569_1] | -
L-rhamnose isomerase | L-Rhamnose <-> L-Rhamnulose | cytosol | 5.3.1.14 | rhaI [WP_026409964_1] | -
Rhamnulokinase | ATP + L-Rhamnulose -> ADP + H+ + L-Rhamnulose 1-phosphate | cytosol | 2.7.1.5 | G446_RS0109480 [WP_026409963_1] | -
Sucrose hydrolyzing enzyme | H2O + Sucrose -> D-Fructose + D-Glucose | cytosol | 3.2.1.48 | G446_RS0107830 [WP_026409742_1] or G446_RS0110630 [WP_026410133_1] or G446_RS15550 [WP_051285593_1] or G446_RS0102825 [WP_084778913_1] | -
Trehalose-6-phosphate hydrolase | H2O + Alpha,alpha'-Trehalose 6-phosphate -> D-Glucose 6-phosphate + D-Glucose | cytosol | 3.2.1.93 | G446_RS0104435 [WP_026409231_1] or G446_RS0107830 [WP_026409742_1] | -
UDPglucose 4-epimerase | UDPglucose <-> UDPgalactose | cytosol | 5.1.3.2 | galE [WP_026408860_1] | -
Glycerol-3-phosphatase | Glycerol 3-phosphate + H2O -> Glycerol + Phosphate | cytosol | 3.1.3.21 | G446_RS0109610 [WP_084779143_1] or WP_084779167.1 | -
Glycerol kinase | ATP + Glycerol -> ADP + Glycerol 3-phosphate + H+ | cytosol | 2.7.1.30 | glpK [WP_026408721_1] | -
Ribose 5-phosphate phosphatase | H2O + Alpha-D-Ribose 5-phosphate -> Phosphate + D-Ribose | cytosol | - | WP_084779167.1 | -
Ribokinase | ATP + D-Ribose -> ADP + H+ + Alpha-D-Ribose 5-phosphate | cytosol | 2.7.1.15 | G446_RS0106835 [WP_026409605_1] or WP_084779300.1 | -

Subsystem: Alternate Carbon Metabolism